# Solute transport > primary active transport > P-type ATPase superfamily > P2 family

Organism: Salvia bowleyana
Source: MapMan bin assignment (PLAZA 5.0)

Solute transport > primary active transport > P-type ATPase superfamily > P2 family > P2A-type calcium cation-transporting ATPase (ECA) (5):
- SalBow3G2757
- SalBow3G3797
- SalBow3G2749
- SalBow3G0358
- SalBow2G1224

Solute transport > primary active transport > P-type ATPase superfamily > P2 family > P2B-type calcium cation-transporting ATPase (ACA) (11):
SalBow1G7436, SalBow2G0734, SalBow2G0774, SalBow3G0830, SalBow4G0669, SalBow4G2589, SalBow5G1415, SalBow5G3650, SalBow6G0637, SalBow6G2999, SalBow6G7025

Identifier: 24.1.2.2
Parent bin: Solute transport > primary active transport > P-type ATPase superfamily
Child terms with annotated genes: Solute transport > primary active transport > P-type ATPase superfamily > P2 family > P2A-type calcium cation-transporting ATPase (ECA) (5); Solute transport > primary active transport > P-type ATPase superfamily > P2 family > P2B-type calcium cation-transporting ATPase (ACA) (11)
